# Pinene, camphor and geraniol degradation - Polynucleobacter corsicus
KEGG pathway pcos00907
Organism: Polynucleobacter corsicus (Prokaryotes > Bacteria > Betaproteobacteria > Polynucleobacter)
Projected from a reference pathway through KEGG orthologs, so not all of it need apply to this organism.
Class: Metabolism > Metabolism of terpenoids and polyketides

Reactions
3-Hydroxy-3-(4-methylpent-3-en-1-yl)glutaryl-CoA => 7-Methyl-3-oxo-6-octenoyl-CoA. 3-Hydroxy-3-(4-methylpent-3-en-1-yl)glutaryl-CoA <=> 7-Methyl-3-oxo-6-octenoyl-CoA + Acetate (R08090, EC 4.1.3.4). Catalysed by hydroxymethylglutaryl-CoA lyase: C2747_08385.
(2E)-5-Methylhexa-2,4-dienoyl-CoA => 3-Hydroxy-5-methylhex-4-enoyl-CoA. (2E)-5-Methylhexa-2,4-dienoyl-CoA + H2O <=> 3-Hydroxy-5-methylhex-4-enoyl-CoA (R08093, EC 4.2.1.17). Catalysed by enoyl-CoA hydratase: C2747_00820.
cis-2-Methyl-5-isopropylhexa-2,5-dienoyl-CoA => 3-Hydroxy-2,6-dimethyl-5-methylene-heptanoyl-CoA. cis-2-Methyl-5-isopropylhexa-2,5-dienoyl-CoA + H2O <=> 3-Hydroxy-2,6-dimethyl-5-methylene-heptanoyl-CoA (R06411, EC 4.2.1.17). Catalysed by enoyl-CoA hydratase: C2747_00820.
trans-2-Methyl-5-isopropylhexa-2,5-dienoyl-CoA => 3-Hydroxy-2,6-dimethyl-5-methylene-heptanoyl-CoA. trans-2-Methyl-5-isopropylhexa-2,5-dienoyl-CoA + H2O <=> 3-Hydroxy-2,6-dimethyl-5-methylene-heptanoyl-CoA (R06412, EC 4.2.1.17). Catalysed by enoyl-CoA hydratase: C2747_00820.
